Pyrroloquinoline quinone biosynthesis in Marinobacter santoriniensis NKSG1

Class: Cofactor biosynthesis. Proteins placed by automatic annotation (unreviewed entries).

Member: pyrroloquinoline-quinone synthase (EC 1.3.3.11). Genes: pqqC (MSNKSG1_11938, M7DCG3)
  6-(2-amino-2-carboxyethyl)-7,8-dioxo-1,2,3,4,7,8-hexahydroquinoline-2,4-dicarboxylate + 3 O2 = pyrroloquinoline quinone + 2 H2O2 + 2 H2O + H(+) [RHEA:10692]
Member: PqqA peptide cyclase (EC 1.21.98.4). Genes: pqqE (MSNKSG1_11928, M7CT84)
  [PQQ precursor protein] + S-adenosyl-L-methionine = E-Y cross-linked-[PQQ precursor protein] + 5'-deoxyadenosine + L-methionine + H(+) [RHEA:56836]
Other members. Genes: pqqD (MSNKSG1_11933, M7CNY8), pqqA (MSNKSG1_11948, M7CQC4), pqqB (MSNKSG1_11943, M7D3P4)
